Organism: Ferrimonas sediminum. Proteins placed by automatic annotation (unreviewed entries).

Member: apolipoprotein N-acyltransferase (EC 2.3.1.269). Genes: lnt (SAMN04488540_104329, A0A1G8QKH4)
  N-terminal S-1,2-diacyl-sn-glyceryl-L-cysteinyl-[lipoprotein] + a glycerophospholipid = N-acyl-S-1,2-diacyl-sn-glyceryl-L-cysteinyl-[lipoprotein] + a 2-acyl-sn-glycero-3-phospholipid + H(+) [RHEA:48228]

Pathway: lipoprotein biosynthesis (N-acyl transfer) (protein modification) in Ferrimonas sediminum.
